# Phytohormone action > signalling peptides > NCRP (non-cysteine-rich-peptide) category > CLE-TDIF-peptide activity

Organism: Solanum tuberosum
Source: MapMan bin assignment (PLAZA 5.0)

Phytohormone action > signalling peptides > NCRP (non-cysteine-rich-peptide) category > CLE-TDIF-peptide activity > TDIF-precursor polypeptide (4):
PGSC0003DMG400013670, PGSC0003DMG400016874, PGSC0003DMG400028013, PGSC0003DMG400029662

Phytohormone action > signalling peptides > NCRP (non-cysteine-rich-peptide) category > CLE-TDIF-peptide activity > TDIF-peptide receptor (PXY) (2):
LOC102593180 LOC102597241

Identifier: 11.10.1.9
Parent bin: Phytohormone action > signalling peptides > NCRP (non-cysteine-rich-peptide) category
Child terms with annotated genes: Phytohormone action > signalling peptides > NCRP (non-cysteine-rich-peptide) category > CLE-TDIF-peptide activity > TDIF-precursor polypeptide (4); Phytohormone action > signalling peptides > NCRP (non-cysteine-rich-peptide) category > CLE-TDIF-peptide activity > TDIF-peptide receptor (PXY) (2)
